EMBL GEMs Myroides injenensis M09 0166: Fatty acid activation
Organism: Myroides injenensis M09 0166
3 reactions and 2 genes.
The model file names no subsystems; reactions are grouped by the subsystem or pathway that their identifiers have in BiGG, VMH, KEGG or MetaCyc, so a group may be only a fragment of its pathway.

reaction | equation | compartment | EC | gene rule | PMID
Fatty acid  CoA ligase  hexadecanoate | ATP + Coenzyme A + Hexadecanoate (n-C16:0) => AMP + Palmitoyl-CoA (n-C16:0CoA) + Diphosphate | cytosol | 6.2.1.3 | WP_010250406.1 or WP_010252355.1 | -
Fatty acid  CoA ligase  hexadecenoate | ATP + Coenzyme A + Hexadecenoate (n-C16:1) => AMP + Hexadecenoyl-CoA (n-C16:1CoA) + Diphosphate | cytosol | - | WP_010250406.1 | -
Fatty acid  CoA ligase  octadecenoate | ATP + Coenzyme A + Octadecenoate (n-C18:1) => AMP + Octadecenoyl-CoA (n-C18:1CoA) + Diphosphate | cytosol | - | WP_010250406.1 | -